Pathway: Protein processing in endoplasmic reticulum - Anopheles coustani
KEGG pathway acos04141
Organism: Anopheles coustani (Eukaryotes > Animals > Insects > Diptera)
Projected from a reference pathway through KEGG orthologs, so not all of it need apply to this organism.
Only part of this genome's gene assignments is listed here.
Class: Genetic Information Processing > Folding, sorting and degradation

The endoplasmic reticulum (ER) is a subcellular organelle where proteins are folded with the help of lumenal chaperones. Newly synthesized peptides enter the ER via the sec61 pore and are glycosylated. Correctly folded proteins are packaged into transport vesicles that shuttle them to the Golgi complex. Misfolded proteins are retained within the ER lumen in complex with molecular chaperones. Proteins that are terminally misfolded bind to BiP and are directed toward degradation through the proteasome in a process called ER-associated degradation (ERAD). Accumulation of misfolded proteins in the ER causes ER stress and activates a signaling pathway called the unfolded protein response (UPR). In certain severe situations, however, the protective mechanisms activated by the UPR are not sufficient to restore normal ER function and cells die by apoptosis.

Interactions and regulation (reference wiring, genes placed by orthology):
- Key: -> activation, -| inhibition, => induced expression, =| repressed expression, --- binding, -+- dissociation, ..> indirect effect, -/- lost interaction, ... state change.
- Sec13/Sec31 --- Sec23; Sar1
- 131262926 [PREB] -> Sar1
- Ero1L -> Pdi group (Pdi, CaBP1, wbl, prtp)
- 131271679 [BCAP31] --- the complex of l(1)G0320/SsRbeta/Tapdelta + Sec61alpha/Sec61beta/131272748 [SEC61G]
- Svip -| Gint3/p47/131267722 [UBXN1_4]; Npl4
- Svip --- TER94
- Gint3/p47/131267722 [UBXN1_4] --- TER94
- Npl4 --- TER94; Ufd1-like
- 131259171 [EIF2AK3] -> eIF2alpha (phosphorylation)
- wfs1 -| Atf6
- Ire1 -> Xbp1
- Ask1 -> 131259761 [MAP2K7]

Genes:
- 131263473: dolichyl-diphosphooligosaccharide---protein glycosyltransferase subunit 4 [K00730]
- alpha-Man-Ia (131269404): mannosyl-oligosaccharide alpha-1,2-mannosidase [K01230; EC 3.2.1.113]
- 131262272: S-phase kinase-associated protein 1 [K03094]
- eIF2alpha (131259341): translation initiation factor 2 subunit 1 [K03237]
- 131272562: heat shock protein 70 B2-like isoform X1 [K03283]
- Cul1 (131267104): cullin 1 [K03347]
- 131266045: E3 ubiquitin-protein ligase RBX1 [K03868; EC 2.3.2.32]
- Ask1 (131269130): mitogen-activated protein kinase kinase kinase 5 [K04426; EC 2.7.11.25]
- 131259761: mitogen-activated protein kinase kinase 7 [K04431; EC 2.7.12.2]
- Ubqn (131272689): ubiquilin [K04523]
- 131263281: ubiquitin-conjugating enzyme E2 J2 [K04554; EC 2.3.2.23]
- Ubc7 (131260637): ubiquitin-conjugating enzyme E2 G2 [K04555; EC 2.3.2.23]
- park (131263249): parkin [K04556; EC 2.3.2.31]
- Tapdelta (131272083): translocon-associated protein subunit delta [K04571]
- GCS2alpha (131269684): mannosyl-oligosaccharide alpha-1,3-glucosidase [K05546; EC 3.2.1.207]
- Stt3A (131268624): dolichyl-diphosphooligosaccharide--protein glycosyltransferase subunit STT3A [K07151; EC 2.4.99.18]
- 131272748: protein transport protein SEC61 subunit gamma and related proteins [K07342]
- S2P (131272547): S2P endopeptidase [K07765; EC 3.4.24.85]
- Sar1 (131261094): GTP-binding protein SAR1 [K07953; EC 3.6.5.-]
- 131266086: calnexin [K08054]
- 131263717: protein disulfide-isomerase A3 [K08056; EC 5.3.4.1]
- 131260769: calreticulin [K08057]
- S1P (131260470): membrane-bound transcription factor site-1 protease [K08653; EC 3.4.21.112]
- Ire1 (131261511): serine/threonine-protein kinase/endoribonuclease IRE1 [K08852; EC 2.7.11.1, 3.1.26.-]
- 131259171: eukaryotic translation initiation factor 2-alpha kinase 3 [K08860; EC 2.7.11.1]
- Xbp1 (131259381): X box-binding protein 1 [K09027]
- Atf6 (131262647): cyclic AMP-dependent transcription factor ATF-6 alpha [K09054]
- Sec61beta (131272625): protein transport protein SEC61 subunit beta [K09481]
- Hsc70Cb (131272115): heat shock protein 110kDa [K09485]
- Grp170 (131260768): hypoxia up-regulated 1 [K09486]
- Gp93 (131261110): heat shock protein 90kDa beta [K09487]
- Hsc70-3 (131272664): endoplasmic reticulum chaperone BiP [K09490; EC 5.6.1.10]
- shv (131262144): DnaJ homolog subfamily B member 11 [K09517]
- 131271972: dnaJ homolog subfamily B member 12 [K09518]
- 131269588: DnaJ homolog subfamily C member 1 [K09521]
- P58IPK (131271683): DnaJ homolog subfamily C member 3 [K09523]
- Csp (131262581): DnaJ homolog subfamily C member 5 [K09525]
- Sec63 (131267137): translocation protein SEC63 [K09540]
- 131271332: BCL2-associated athanogene 2 [K09556]
- STUB1 (131262093): STIP1 homology and U-box containing protein 1 [K09561; EC 2.3.2.27]
- 131262176: hsp70-interacting protein [K09562]
- Pdi (131260524): protein disulfide-isomerase A1 [K09580; EC 5.3.4.1]
- CaBP1 (131272629): protein disulfide-isomerase A6 [K09584; EC 5.3.4.1]
- wbl (131269036): endoplasmic reticulum protein 29 [K09586]
- ergic53 (131262630): lectin, mannose-binding 1 [K10080]
- 131271240: lectin, mannose-binding 2 [K10082]
- Edem1 (131262622): ER degradation enhancer, mannosidase alpha-like 2 [K10085]
- Edem2 (131266714): ER degradation enhancer, mannosidase alpha-like 3 [K10086]
- Ube2g1 (131259258): ubiquitin-conjugating enzyme E2 G1 [K10575; EC 2.3.2.23]
- Ube4B (131267755): ubiquitin conjugation factor E4 B [K10597; EC 2.3.2.27]
- 131261078: E3 ubiquitin-protein ligase synoviolin [K10601; EC 2.3.2.27]
- 131266645: E3 ubiquitin-protein ligase AMFR [K10636; EC 2.3.2.36]
- 131262308: E3 ubiquitin-protein ligase MARCH6 [K10661; EC 2.3.2.27]
- 131266366: E3 ubiquitin-protein ligase RNF5/185 [K10666; EC 2.3.2.27]
- 131269772: UV excision repair protein RAD23 [K10839]
- Ero1L (131258924): ERO1-like protein alpha [K10950; EC 1.8.4.-]
- Sec61alpha (131266817): protein transport protein SEC61 subunit alpha [K10956]
- Der-1 (131263198): Derlin-1 [K11519]
- Uggt (131261095): UDP-glucose:glycoprotein glucosyltransferase [K11718; EC 2.4.1.-]
- Trp1 (131267532): translocation protein SEC62 [K12275]
- 131262672: dolichyl-diphosphooligosaccharide---protein glycosyltransferase subunit 1 (ribophorin I) [K12666]
- OstDelta (131266278): dolichyl-diphosphooligosaccharide---protein glycosyltransferase subunit 2 (ribophorin II) [K12667]
- Dad1 (131261962): dolichyl-diphosphooligosaccharide---protein glycosyltransferase subunit DAD1/OST2 [K12668]
- Ost48 (131267057): dolichyl-diphosphooligosaccharide---protein glycosyltransferase subunit DDOST/WBP1 [K12670]
- l(1)G0320 (131271770): translocon-associated protein subunit alpha [K13249]
- SsRbeta (131263606): translocon-associated protein subunit beta [K13250]
- TER94 (131267793): transitional endoplasmic reticulum ATPase [K13525]
- Yod1 (131267709): ubiquitin thioesterase OTU1 [K13719; EC 3.1.2.-]
- prtp (131269428): thioredoxin domain-containing protein 5 [K13984; EC 5.3.4.1]
- Der-2 (131268630): Derlin-2/3 [K13989]
- alt (131271493): ribosome-binding protein 1 [K14000]
- Sil1 (131271336): nucleotide exchange factor SIL1 [K14001]
- 131262926: prolactin regulatory element-binding protein [K14003]
- Sec13 (131259314): protein transport protein SEC13 [K14004]
- Sec31 (131261047): protein transport protein SEC31 [K14005]
- Sec23 (131271501): protein transport protein SEC23 [K14006]
- 131262319: endoplasmic reticulum lectin 1 [K14008]
- 131271679: B-cell receptor-associated protein 31 [K14009]
- TRAM (131271237): translocating chain-associated membrane protein 1 [K14010]
- Gint3 (131267435): UBX domain-containing protein 6 [K14011]
- p47 (131264319): UBX domain-containing protein 1 [K14012]
- Svip (131258900): small VCP/p97-interacting protein [K14014]
- Npl4 (131270731): nuclear protein localization protein 4 [K14015]
- Ufd1-like (131258976): ubiquitin fusion degradation protein 1 [K14016]
- Plap (131262678): phospholipase A-2-activating protein [K14018]
- wfs1 (131272025): wolfamin [K14020]
- Hrd3 (131268639): SEL1 protein [K14026]
- Ostgamma (131263186): dolichyl-diphosphooligosaccharide---protein glycosyltransferase subunit MAGT1/TUSC3 [K19478]
- alpha-Man-Ib (131260101): endoplasmic reticulum Man9GlcNAc2 1,2-alpha-mannosidase [K23741; EC 3.2.1.209]
- 131267722: UBX domain-containing protein 1/4 [K24348]
- 131262705: oligosaccharyltransferase complex subunit OSTC [K26501]
- kud (131263218): transmembrane protein 258 [K26502]
- 131272298: dolichyl-diphosphooligosaccharide--protein glycosyltransferase subunit KCP2 [K28202]
